A KEGG organism pathway
Organism: Mycobacterium sp. MCS (Prokaryotes > Bacteria > Actinomycetota > Mycobacterium)
The steps and any description are KEGG's general ones. This genome's genes are matched to them by orthology.

[Reaction sequence 1]
1. UDP => dUDP. dUDP + Thioredoxin disulfide + H2O <=> Thioredoxin + UDP (R02018, EC 1.17.4.1). Catalysed by ribonucleoside-diphosphate reductase alpha chain: Mmcs_1085, Mmcs_1817; ribonucleoside-diphosphate reductase beta chain: Mmcs_1828, Mmcs_4214.
2. dUDP <=> dUTP. ATP + dUDP <=> ADP + dUTP (R02331, EC 2.7.4.6). Catalysed by nucleoside-diphosphate kinase: Mmcs_3552.
3. dUTP => dUMP. dUTP + H2O <=> dUMP + Diphosphate (R02100, EC 3.6.1.23). Catalysed by dUTP diphosphatase: Mmcs_2191.
4. dUMP => dTMP. dUMP + 5,10-Methylenetetrahydrofolate <=> Dihydrofolate + dTMP (R02101, EC 2.1.1.45). Catalysed by thymidylate synthase: Mmcs_2112. Alternatively: 5,10-Methylenetetrahydrofolate + dUMP + NADPH + H+ <=> Tetrahydrofolate + dTMP + NADP+ (R06613, EC 2.1.1.148). Catalysed by thymidylate synthase (FAD): Mmcs_2115.
5. dTMP => dTDP. ATP + dTMP <=> ADP + dTDP (R02094, EC 2.7.4.9). Catalysed by dTMP kinase: Mmcs_1346.
6. dTDP <=> dTTP. ATP + dTDP <=> ADP + dTTP (R02093, EC 2.7.4.6). Catalysed by nucleoside-diphosphate kinase: Mmcs_3552.

[Reaction sequence 2]
1. UMP <=> UDP. ATP + UMP <=> ADP + UDP (R00158, EC 2.7.4.22). Catalysed by uridylate kinase: Mmcs_2003.
2. UDP <=> UTP. ATP + UDP <=> ADP + UTP (R00156, EC 2.7.4.6). Catalysed by nucleoside-diphosphate kinase: Mmcs_3552.
3. UTP => CTP. ATP + UTP + Ammonia <=> ADP + Orthophosphate + CTP (R00571, EC 6.3.4.2). Catalysed by CTP synthase: Mmcs_2944. Alternatively: ATP + UTP + L-Glutamine + H2O <=> ADP + Orthophosphate + CTP + L-Glutamate (R00573, EC 6.3.4.2). Catalysed by CTP synthase: Mmcs_2944.
4. CTP <=> CDP. ATP + CDP <=> ADP + CTP (R00570, EC 2.7.4.6). Catalysed by nucleoside-diphosphate kinase: Mmcs_3552.

[Reaction sequence 3]
1. ADP => dADP. dADP + Thioredoxin disulfide + H2O <=> Thioredoxin + ADP (R02017, EC 1.17.4.1). Catalysed by ribonucleoside-diphosphate reductase alpha chain: Mmcs_1085, Mmcs_1817; ribonucleoside-diphosphate reductase beta chain: Mmcs_1828, Mmcs_4214.
2. dADP => dATP. ATP + dADP <=> ADP + dATP (R01137, EC 2.7.4.6). Catalysed by nucleoside-diphosphate kinase: Mmcs_3552.
3. New starting compound: GDP => dGDP. dGDP + Thioredoxin disulfide + H2O <=> GDP + Thioredoxin (R02019, EC 1.17.4.1). Catalysed by ribonucleoside-diphosphate reductase alpha chain: Mmcs_1085, Mmcs_1817; ribonucleoside-diphosphate reductase beta chain: Mmcs_1828, Mmcs_4214.
4. dGDP => dGTP. ATP + dGDP <=> ADP + dGTP (R01857, EC 2.7.4.6). Catalysed by nucleoside-diphosphate kinase: Mmcs_3552.
5. New starting compound: CDP => dCDP. dCDP + Thioredoxin disulfide + H2O <=> Thioredoxin + CDP (R02024, EC 1.17.4.1). Catalysed by ribonucleoside-diphosphate reductase alpha chain: Mmcs_1085, Mmcs_1817; ribonucleoside-diphosphate reductase beta chain: Mmcs_1828, Mmcs_4214.
6. dCDP <=> dCTP. ATP + dCDP <=> ADP + dCTP (R02326, EC 2.7.4.6). Catalysed by nucleoside-diphosphate kinase: Mmcs_3552.
7. New starting compound: UDP => dUDP. Reaction R02018 (Mmcs_1085, Mmcs_1817, Mmcs_1828, Mmcs_4214), as in step 1 of reaction sequence 1.
8. dUDP <=> dUTP. Reaction R02331 (Mmcs_3552), as in step 2 of reaction sequence 1.

[Reaction sequence 4]
1. L-Glutamine => Carbamoyl phosphate. 2 ATP + L-Glutamine + HCO3- + H2O <=> 2 ADP + Orthophosphate + L-Glutamate + Carbamoyl phosphate (R00575, EC 6.3.5.5). Catalysed by carbamoyl-phosphate synthase large subunit: Mmcs_2367; carbamoyl-phosphate synthase small subunit: Mmcs_2366.
2. Carbamoyl phosphate => N-Carbamoyl-L-aspartate. Carbamoyl phosphate + L-Aspartate <=> Orthophosphate + N-Carbamoyl-L-aspartate (R01397, EC 2.1.3.2). Catalysed by aspartate carbamoyltransferase catalytic subunit: Mmcs_2363.
3. N-Carbamoyl-L-aspartate <=> (S)-Dihydroorotate. (S)-Dihydroorotate + H2O <=> N-Carbamoyl-L-aspartate (R01993, EC 3.5.2.3). Catalysed by dihydroorotase: Mmcs_2364.
4. (S)-Dihydroorotate <=> Orotate. (S)-Dihydroorotate + Fumarate <=> Orotate + Succinate (R01867, EC 1.3.98.1). Catalysed by dihydroorotate dehydrogenase (fumarate): Mmcs_4864. Alternatively: (S)-Dihydroorotate + Quinone <=> Orotate + Hydroquinone (R01868, EC 1.3.5.2). Catalysed by dihydroorotate dehydrogenase: Mmcs_3162.
5. Orotate + 5-Phospho-alpha-D-ribose 1-diphosphate <=> Orotidine 5'-phosphate. Orotidine 5'-phosphate + Diphosphate <=> Orotate + 5-Phospho-alpha-D-ribose 1-diphosphate (R01870, EC 2.4.2.10). Catalysed by orotate phosphoribosyltransferase: Mmcs_5123.
6. Orotidine 5'-phosphate => UMP. Orotidine 5'-phosphate <=> UMP + CO2 (R00965, EC 4.1.1.23). Catalysed by orotidine-5'-phosphate decarboxylase: Mmcs_2368.

[Further reactions]
Uracil => UMP. UMP + Diphosphate <=> Uracil + 5-Phospho-alpha-D-ribose 1-diphosphate (R00966, EC 2.4.2.9). Catalysed by uracil phosphoribosyltransferase: Mmcs_1240, Mmcs_5192; pyrimidine operon attenuation protein / uracil phosphoribosyltransferase: Mmcs_2362.
UMP => Uridine. UMP + H2O <=> Uridine + Orthophosphate (R00963, EC 3.1.3.5). Catalysed by 5'-nucleotidase: Mmcs_1975.
dUMP => dUDP. ATP + dUMP <=> ADP + dUDP (R02098, EC 2.7.4.9). Catalysed by dTMP kinase: Mmcs_1346.
dUMP => Deoxyuridine. dUMP + H2O <=> Deoxyuridine + Orthophosphate (R02102, EC 3.1.3.5). Catalysed by 5'-nucleotidase: Mmcs_1975.
Deoxyuridine <=> Uracil. Deoxyuridine + Orthophosphate <=> Uracil + 2-Deoxy-D-ribose 1-phosphate (R02484, EC 2.4.2.4). Catalysed by thymidine phosphorylase: Mmcs_1232.
dTMP => Thymidine. dTMP + H2O <=> Thymidine + Orthophosphate (R01569, EC 3.1.3.5). Catalysed by 5'-nucleotidase: Mmcs_1975.
Thymidine <=> Thymine + 2-Deoxy-D-ribose 1-phosphate. Thymidine + Orthophosphate <=> Thymine + 2-Deoxy-D-ribose 1-phosphate (R01570, EC 2.4.2.4). Catalysed by thymidine phosphorylase: Mmcs_1232.
dTTP => dTMP. dTTP + H2O <=> dTMP + Diphosphate (R11323, EC 3.6.1.9, 3.6.1.-). Catalysed by nucleoside triphosphate diphosphatase: Mmcs_4244; nucleoside triphosphate pyrophosphatase: Mmcs_1292.
UTP => UMP. UTP + H2O <=> UMP + Diphosphate (R00662, EC 3.6.1.9, 3.6.1.-). Catalysed by nucleoside triphosphate diphosphatase: Mmcs_4244; nucleoside triphosphate pyrophosphatase: Mmcs_1292.
CTP => CMP. CTP + H2O <=> CMP + Diphosphate (R00515, EC 3.6.1.9, 3.6.1.-). Catalysed by nucleoside triphosphate diphosphatase: Mmcs_4244; nucleoside triphosphate pyrophosphatase: Mmcs_1292.
Cytosine => Uracil. Cytosine + H2O <=> Uracil + Ammonia (R00974, EC 3.5.4.1). Catalysed by cytosine/creatinine deaminase: Mmcs_3601.
CMP => Cytidine. CMP + H2O <=> Cytidine + Orthophosphate (R00511, EC 3.1.3.5). Catalysed by 5'-nucleotidase: Mmcs_1975.
CMP <=> CDP. ATP + CMP <=> ADP + CDP (R00512, EC 2.7.4.25). Catalysed by CMP/dCMP kinase: Mmcs_2928.
dCMP => Deoxycytidine. dCMP + H2O <=> Deoxycytidine + Orthophosphate (R01664, EC 3.1.3.5). Catalysed by 5'-nucleotidase: Mmcs_1975.
dCMP <=> dCDP. ATP + dCMP <=> ADP + dCDP (R01665, EC 2.7.4.25). Catalysed by CMP/dCMP kinase: Mmcs_2928.
2'-Deoxy-5-hydroxymethylcytidine-5'-diphosphate => 2'-Deoxy-5-hydroxymethylcytidine-5'-triphosphate. 2'-Deoxy-5-hydroxymethylcytidine-5'-diphosphate + ATP <=> 2'-Deoxy-5-hydroxymethylcytidine-5'-triphosphate + ADP (R00139, EC 2.7.4.6). Catalysed by nucleoside-diphosphate kinase: Mmcs_3552.
Deoxycytidine => Deoxyuridine. Deoxycytidine + H2O <=> Deoxyuridine + Ammonia (R02485, EC 3.5.4.5). Catalysed by cytidine deaminase: Mmcs_1231.
dCTP => dUTP. dCTP + H2O <=> dUTP + Ammonia (R02325, EC 3.5.4.13). Catalysed by dCTP deaminase: Mmcs_0430.
Cytidine => Uridine. Cytidine + H2O <=> Uridine + Ammonia (R01878, EC 3.5.4.5). Catalysed by cytidine deaminase: Mmcs_1231.
5-Methylcytosine => Thymine. 5-Methylcytosine + H2O <=> Thymine + Ammonia (R01411, EC 3.5.4.1). Catalysed by cytosine/creatinine deaminase: Mmcs_3601.

[Compounds on the reference map, across all species]
UDP; DNA; RNA; CMP; CTP; L-Glutamine; UTP; Urea; beta-Alanine; UMP; Uracil; CDP; 5-Phospho-alpha-D-ribose 1-diphosphate; Carbamoyl phosphate; Thymine; Thymidine; 3-Oxopropanoate; dCMP; Orotate; Uridine; (S)-Dihydroorotate; dTDP; dTMP; dUMP; Cytosine; Malonate; 5,6-Dihydrouracil; N-Carbamoyl-L-aspartate; dCTP; dTTP; dUTP; Cytidine; Deoxyuridine; 2-Deoxy-D-ribose 1-phosphate; dCDP; Barbiturate; Deoxycytidine; 3',5'-Cyclic CMP; 3-Hydroxypropanoate; Orotidine 5'-phosphate; Pseudouridine 5'-phosphate; (R)-3-Amino-2-methylpropanoate; dUDP; 3'-UMP; Carbamate; Pseudouridine; Methylmalonate; 2',3'-Cyclic CMP; 2',3'-Cyclic UMP; 5-Methylcytosine; 3-Ureidopropionate; 5-Hydroxymethyldeoxycytidylate; 5-Methylbarbiturate; 3'-CMP; P1,P4-Bis(5'-uridyl) tetraphosphate; 2'-Deoxy-5-hydroxymethylcytidine-5'-diphosphate; 2'-Deoxy-5-hydroxymethylcytidine-5'-triphosphate; 3-Oxo-3-ureidopropanoate; (Z)-3-Ureidoacrylate peracid; (Z)-3-Peroxyaminoacrylate; Aminoacrylate; Ureidoacrylate; 3-Oxo-3-ureidoisobutyrate; (R)-5,6-Dihydrothymine; (R)-3-Ureidoisobutyrate; 3',5'-Cyclic UMP

The pathway described above: Pyrimidine metabolism - Mycobacterium sp. MCS
KEGG pathway mmc00240
Class: Metabolism > Nucleotide metabolism

[Modules complete in this genome]
Pyrimidine ribonucleotide biosynthesis, UMP => UDP/UTP,CDP/CTP (M00052)
Deoxyribonucleotide biosynthesis, ADP/GDP/CDP/UDP => dATP/dGTP/dCTP/dUTP (M00053)
Pyrimidine deoxyribonucleotide biosynthesis, UDP => dTTP (M00938)

[Related pathways]
Pentose phosphate pathway; Arginine biosynthesis; Alanine, aspartate and glutamate metabolism; Valine, leucine and isoleucine degradation; beta-Alanine metabolism
